# Secondary metabolism > terpenoids > carotenoid biosynthesis > xanthophylls > carotenoid hydroxylase activities > carotenoid beta-ring hydroxylase (BCH)

Organism: Lotus japonicus
Source: MapMan bin assignment (MapMan store resource 543)

Genes assigned to this bin (2):
- lotjagi5g1v0296700
- lotjagi2g1v0124000

Identifier: 9.1.6.2.1.1
Parent bin: Secondary metabolism > terpenoids > carotenoid biosynthesis > xanthophylls > carotenoid hydroxylase activities
